Organism: Candidatus Schneideria nysicola, genome GCF_019923565.1 (Gammaproteobacteria); 7 of 9 orthologous groups of one pathway present.

- FolE, GTP cyclohydrolase I (COG0302; EC 3.5.4.16): KEC37_RS00255 (WP_223139633.1, 226 aa)
  GTP + H2O = 7,8-dihydroneopterin 3'-triphosphate + formate + H(+)
- NIF3, GTP cyclohydrolase II (COG0327; EC 3.5.4.16): KEC37_RS00825 (WP_223139709.1, 249 aa)
  GTP + H2O = 7,8-dihydroneopterin 3'-triphosphate + formate + H(+)
- FolB, Dihydroneopterin aldolase (COG1539; EC 4.1.2.25): KEC37_RS00615 (WP_223138740.1, 118 aa)
  7,8-dihydroneopterin = 6-hydroxymethyl-7,8-dihydropterin + glycolaldehyde
- FolK, 7,8-dihydro-6-hydroxymethylpterin-pyrophosphokinase (COG0801; EC 2.7.6.3): KEC37_RS00880 (WP_223139717.1, 166 aa)
  6-hydroxymethyl-7,8-dihydropterin + ATP = (7,8-dihydropterin-6-yl)methyl diphosphate + AMP + H(+)
- FolP, Dihydropteroate synthase (COG0294; EC 2.5.1.15): KEC37_RS02315 (WP_223139041.1, 276 aa)
  (7,8-dihydropterin-6-yl)methyl diphosphate + 4-aminobenzoate = 7,8-dihydropteroate + diphosphate
- FolC, Folylpolyglutamate synthase/Dihydrofolate synthase (COG0285; EC 6.3.2.12;EC 6.3.2.17): KEC37_RS00405 (WP_223139653.1, 435 aa)
  7,8-dihydropteroate + L-glutamate + ATP = 7,8-dihydrofolate + ADP + phosphate + H(+); (6S)-5,6,7,8-tetrahydrofolyl-(gamma-L-Glu)(n) + L-glutamate + ATP = (6S)-5,6,7,8-tetrahydrofolyl-(gamma-L-Glu)(n+1) + ADP + phosphate + H(+)
- FolA, Dihydrofolate reductase (COG0262; EC 1.5.1.3): KEC37_RS00265 (WP_223139634.1, 176 aa)
  (6S)-5,6,7,8-tetrahydrofolate + NADP(+) = 7,8-dihydrofolate + NADPH + H(+)
Not found in this genome: FolE2 (COG1469), PhoA (COG1785)

Pathway or system: Folate biosynthesis.
